methylsalicylate biosynthesis

Organism: Catharanthus roseus
Source: CroseusCyc enzyme list, placed on PMN pathways by enzyme name (computationally predicted pathway/genome database)

Reaction steps:
1. S-adenosyl-L-methionine + salicylate => methylsalicylate + S-adenosyl-L-homocysteine (EC 2.1.1.274; RXN-6723)
   enzyme: salicylate 1-O-methyltransferase, encoded by CRO_140395, CRO_121305, CRO_125832, CRO_113772

Genes (4): CRO_140395, CRO_121305, CRO_125832, CRO_113772

Identifier: PWY18C3-22
Pathway class: Salicylate Biosynthesis
Linked pathways: methylsalicylate -> methylsalicylate degradation -> phenylpropanoid volatiles glycoconjugation (tomato); salicylate -> salicylate biosynthesis II
Expected taxonomic range: Magnoliopsida
Expected taxonomic range: Magnoliopsida
References: PMID 9881368, 24692651, 23955880, 26197563, 16222805, 11960742, 20462477, 23383981, 12921438, 8880210, 17810266, 15283665, 17904410, 17916738, 17916698, 19131332, 21311035, 20070566, 20059742

Summary (from the reference record of this pathway):
The organic volatile methylsalicylate is one of the more than 400 identified volatile organic compounds (VOCs) in plants detected so far [PMID 9881368] which play important roles in defining taste and aroma in fruits such as tomato [PMID 24692651]. But VOCs also represent compounds involved in plant defense through luring predators to plants preyed on by pests [PMID 23955880, 26197563, 16222805] and reproductive biology by attracting pollinators [PMID 11960742, 20462477, 23383981, 12921438]. Although hundreds of VOCs have been found in tomato, methylsalicylate belongs to the few aroma and flavor forming volatile compounds which are above the range of olfactory threshold perceivable by humans. Methylsalicylate is the principal compound (98%) found in essential oil of the perennial plant wintergreen (Gaultheria procumbens) and has been frequently used as food and medicinal additive claimed to have contributed to a drop in cardiovascular mortality in the United States. On the other side, methylsalicylate has also been under investigation because of potential poisoning effects on humans [PMID 8880210]. The catalyzing enzyme, i.e. salicylate 1-O-methyltransferase has been first characterized from Clarkia breweri which is also a member of a new methyltransferase family referred to as SABATH. Salicylate is known as an hormone that is involved in systemic disease resistant in plants, also referred to as systemic acquired resistance (SAR) [PMID 17810266, 15283665, 17904410] but growing evidence points to methylsalicylate as the transmitted signal [PMID 17916738, 17916698, 19131332, 21311035]. However, in order to initiate SAR methylsalicylate must be converted back to salicylate at the target location because in many cases O-methylester of plant hormones have been shown to be ineffective (see methylsalicylate degradation). In tomato, a cDNA encoding a salicylate O-methyltransferase (SAMT1) has been identified, cloned and expressed in E. coli and subsequently subjected to biochemical assays to determine catalytic properties of the enzyme [PMID 20070566]. It could be demonstrated that the SAMT1 encoded protein was very specific for salicylate forming methylsalicylate, hence acting as a salicylate 1-O-methyltransferase. This finding was confirmed by in vivo experiments with sense and antisense transgenic plants either producing significantly more methylsalicylate than control plants or significantly less of the methylsalicylate product [PMID 20070566]. In addition, silencing SAMT1 resulted in a higher infection rate by spider mites (Tetranychus urticae) in tomato because this plant pest became virtually undetectable for their predators. The switching-off of SAMT1 also made tomato plants more prone towards the root fungus Fusarium oxysporum indicating that SAMT1 and its encoded enzyme is able to interfere with direct and indirect plant defense reactions [PMID 20059742].
